Organism: Drosophila melanogaster

Ligands in cell-cell communication lists:
- BthD (Selenoprotein BthD): listed by FlyPhoneDB2; other; low rank; prediction
- CG1299: listed by FlyPhoneDB2; other; low rank; prediction
- CG14507: listed by FlyPhoneDB2; other; low rank; prediction
- CG18641: listed by FlyPhoneDB2; other; low rank; prediction
- alphaTry (Trypsin alpha): listed by FlyPhoneDB2; other; moderate rank; prediction
- deltaTry (Trypsin delta): listed by FlyPhoneDB2; other; moderate rank; prediction
- thetaTry (Trypsin theta): listed by FlyPhoneDB2; other; moderate rank; prediction

Receptor: Gyc32E
Protein name: Guanylate cyclase 32E